Organism: Galdieria sulphuraria
Source: MapMan bin assignment (Mercator4 X4, Ensembl Plants 39)

Genes assigned to this bin (2):
- Gasu_09040 (acyltransferase)
- Gasu_21410 (acyltransferase)

MapMan bin: Lipid metabolism > glycerolipid synthesis > phosphatidic acid > 1-acylglycerol-3-phosphate O-acyltransferase
Identifier: 5.2.1.3
Parent bin: Lipid metabolism > glycerolipid synthesis > phosphatidic acid
